Glycolysis in Aspergillus nidulans FGSC A4

Class: Carbohydrate degradation. Proteins placed by automatic annotation (unreviewed entries).

Sub-pathway: D-glyceraldehyde 3-phosphate and glycerone phosphate from D-glucose
Step 1 of 4: hexokinase (EC 2.7.1.1). Genes: ANIA_02638 (C8VHG4)
  a D-hexose + ATP = a D-hexose 6-phosphate + ADP + H(+) [RHEA:22740]
  D-fructose + ATP = D-fructose 6-phosphate + ADP + H(+) [RHEA:16125]
Step 2 of 4: glucose-6-phosphate isomerase (EC 5.3.1.9). Genes: pgi (ANIA_06037, Q5B093)
  alpha-D-glucose 6-phosphate = beta-D-fructose 6-phosphate [RHEA:11816]
Step 3 of 4: 6-phosphofructokinase (EC 2.7.1.11). Genes: ANIA_03223 (Q5B8A7)
  beta-D-fructose 6-phosphate + ATP = beta-D-fructose 1,6-bisphosphate + ADP + H(+) [RHEA:16109]
Step 4 of 4: fructose-bisphosphate aldolase (EC 4.1.2.13). Genes: ANIA_02875 (Q5B9A5), ANIA_02334 (Q5BAU6), ANIA_01888 (Q5BC42)
  beta-D-fructose 1,6-bisphosphate = D-glyceraldehyde 3-phosphate + dihydroxyacetone phosphate [RHEA:14729]

Sub-pathway: D-glyceraldehyde 3-phosphate from glycerone phosphate
Step 1 of 1: triose-phosphate isomerase (EC 5.3.1.1). Genes: ANIA_05908 (Q5B0M2)
  D-glyceraldehyde 3-phosphate = dihydroxyacetone phosphate [RHEA:18585]

Sub-pathway: pyruvate from D-glyceraldehyde 3-phosphate
Step 1 of 5: glyceraldehyde-3-phosphate dehydrogenase (NAD(P)(+)) (phosphorylating) (EC 1.2.1.59). Genes: ANIA_02583 (Q5BA47)
  D-glyceraldehyde 3-phosphate + phosphate + NADP(+) = (2R)-3-phospho-glyceroyl phosphate + NADPH + H(+) [RHEA:10296]
Step 3 of 5: phosphoglycerate mutase (2,3-diphosphoglycerate-dependent) (EC 5.4.2.11); phosphoglycerate mutase (2,3-diphosphoglycerate-independent) (EC 5.4.2.12). Genes: ANIA_03059 (Q5B8S1)
  (2R)-2-phosphoglycerate = (2R)-3-phosphoglycerate [RHEA:15901]

Not placed at a step:
Other members. Genes: ANIA_02180 (G5EB08), ANIA_04255 (Q5B5C5)
